L-lysine biosynthesis via DAP pathway in Faecalicoccus pleomorphus

Class: Amino-acid biosynthesis. Proteins placed by automatic annotation (unreviewed entries).

Sub-pathway: (S)-tetrahydrodipicolinate from L-aspartate
Step 1 of 4: aspartate kinase (EC 2.7.2.4). Genes: lysC_1 (NCTC11087_00111, A0A380LN24), lysC_2 (NCTC11087_01748, A0A380LNF2)
  L-aspartate + ATP = 4-phospho-L-aspartate + ADP [RHEA:23776]
Step 2 of 4: aspartate-semialdehyde dehydrogenase (EC 1.2.1.11). Genes: asd (NCTC11087_00110, A0A380LJ93)
  L-aspartate 4-semialdehyde + phosphate + NADP(+) = 4-phospho-L-aspartate + NADPH + H(+) [RHEA:24284]
Step 3 of 4: 4-hydroxy-tetrahydrodipicolinate synthase (EC 4.3.3.7). Genes: dapA1 (NCTC11087_00668, A0A380LPN8)
  L-aspartate 4-semialdehyde + pyruvate = (2S,4S)-4-hydroxy-2,3,4,5-tetrahydrodipicolinate + H2O + H(+) [RHEA:34171]
Step 4 of 4: 4-hydroxy-tetrahydrodipicolinate reductase (EC 1.17.1.8). Genes: dapB (NCTC11087_00667, A0A380LKR5)
  (S)-2,3,4,5-tetrahydrodipicolinate + NADP(+) + H2O = (2S,4S)-4-hydroxy-2,3,4,5-tetrahydrodipicolinate + NADPH + H(+) [RHEA:35331]
  (S)-2,3,4,5-tetrahydrodipicolinate + NAD(+) + H2O = (2S,4S)-4-hydroxy-2,3,4,5-tetrahydrodipicolinate + NADH + H(+) [RHEA:35323]

Sub-pathway: DL-2,6-diaminopimelate from LL-2,6-diaminopimelate
Step 1 of 1: diaminopimelate epimerase (EC 5.1.1.7). Genes: dapF (NCTC11087_00669, A0A380LKN9)
  (2S,6S)-2,6-diaminopimelate = meso-2,6-diaminopimelate [RHEA:15393]

Sub-pathway: L-lysine from DL-2,6-diaminopimelate
Step 1 of 1: diaminopimelate decarboxylase (EC 4.1.1.20). Genes: lysA_1 (NCTC11087_00670, A0A380LIX5)
  meso-2,6-diaminopimelate + H(+) = L-lysine + CO2 [RHEA:15101]
